EMBL GEMs Sideroxydans lithotrophicus ES 1: Glycine and Serine Metabolism
Organism: Sideroxydans lithotrophicus ES 1
9 reactions and 9 genes.
The model file names no subsystems; reactions are grouped by the subsystem or pathway that their identifiers have in BiGG, VMH, KEGG or MetaCyc, so a group may be only a fragment of its pathway.

- NADP+ + D-Serine <=> 2-Aminomalonate semialdehyde + H+ + NADPH in the cytosol. D-serine dehydrogenase, encoded by WP_013030693.1.
- NADP+ + L-Serine <=> 2-Aminomalonate semialdehyde + H+ + NADPH in the cytosol. L-serine dehydrogenase (EC 1.1.1.276), encoded by WP_013030693.1.
- ATP + (R)-Glycerate => D-Glycerate 2-phosphate + ADP + H+ in the cytosol. Glycerate kinase (EC 2.7.1.31), encoded by WP_013029913.1.
- 3-Phospho-D-glycerate + NAD+ => 3-Phosphohydroxypyruvate + H+ + NADH in the cytosol. Phosphoglycerate dehydrogenase (EC 1.1.1.95), encoded by WP_013030192.1.
- 3-Phosphohydroxypyruvate + L-Glutamate => 2-Oxoglutarate + O-Phospho-L-serine in the cytosol. Phosphoserine transaminase (EC 2.6.1.52), encoded by WP_013030193.1 or WP_013030660.1.
- H2O + O-Phospho-L-serine => Phosphate + L-Serine in the cytosol. Phosphoserine phosphatase (L-serine) (EC 3.1.3.3), encoded by WP_013029082.1 or WP_013030365.1.
- L-Serine + 5,6,7,8-Tetrahydrofolate <=> Glycine + H2O + 5,10-Methylenetetrahydrofolate in the cytosol. Glycine hydroxymethyltransferase, reversible (EC 2.1.2.1), encoded by WP_013028789.1.
- Acetyl-CoA + Glycine <=> L-2-Amino-3-oxobutanoate + CoA in the cytosol. Glycine C-acetyltransferase (EC 2.3.1.37), no gene assigned.
- L-Serine => Ammonium + Pyruvate in the cytosol. L-serine deaminase (EC 4.3.1.19), encoded by WP_013030866.1.